One subsystem of EMBL GEMs Pontibacter korlensis X14 1T, a genome-scale metabolic model of Pontibacter korlensis X14 1T: 3 reactions and 2 genes.
The model file names no subsystems; reactions are grouped by the subsystem or pathway that their identifiers have in BiGG, VMH, KEGG or MetaCyc, so a group may be only a fragment of its pathway.

1. Formyl coa hydrolase, EC 3.1.2.10
   Formyl-CoA + H2O -> CoA + Formate + H+  (cytosol)

2. Peroxidase (multiple substrates), EC 1.11.1.7
   Hydrogen peroxide + Methanol -> Formaldehyde + 2 H2O  (cytosol)

3. Aldehyde dehydrogenase  formaldehyde  NAD, EC 1.2.1.46
   Formaldehyde + H2O + NAD+ -> Formate + 2 H+ + NADH  (cytosol)
   Genes: WP_046311885.1 or WP_046314562.1

Genes: WP_046311885.1, WP_046314562.1

Subsystem: Redox Metabolism